Organism: Fictibacillus solisalsi. Proteins placed by automatic annotation (unreviewed entries).

Sub-pathway: S-adenosyl-L-methionine from L-methionine
Step 1 of 1: methionine adenosyltransferase (EC 2.5.1.6). Genes: metK (SAMN04488137_2560, A0A1G9X4M1)
  L-methionine + ATP + H2O = S-adenosyl-L-methionine + phosphate + diphosphate [RHEA:21080]

Pathway: S-adenosyl-L-methionine biosynthesis (amino-acid biosynthesis) in Fictibacillus solisalsi.
